A KEGG organism pathway
Organism: Alcanivorax borkumensis (Prokaryotes > Bacteria > other Gammaproteobacteria > Alcanivorax)
Projected from a reference pathway through KEGG orthologs, so not all of it need apply to this organism.

Genes:
  rnc (ABO_1631): ribonuclease III [K03685; EC 3.1.26.3]
  orn (ABO_2210): oligoribonuclease [K13288; EC 3.1.-.-]
  ABO_0084: conserved hypothetical protein [K07178; EC 2.7.11.1]

The pathway described above: Ribosome biogenesis in eukaryotes - Alcanivorax borkumensis
KEGG pathway abo03008
Class: Genetic Information Processing > Translation
